A KEGG organism pathway
Organism: Roseovarius sp. AK1035 (Prokaryotes > Bacteria > Alphaproteobacteria > Roseovarius)
Derived from the reference map by orthology, which does not show that the pathway is active here.

Interactions and regulation (reference wiring, genes placed by orthology):
  UDPMurNAc(oyl-L-Ala-D-gamma-Glu-L-Lys-D-Ala-D-Ala) inhibits RAK1035_2200 [ampR].
  RAK1035_3150 [nagZ] indirectly inhibits RAK1035_2200 [ampR].
  RAK1035_2199 [penP] inhibits beta-Lactam antibiotics.
  beta-Lactam antibiotics inhibits RAK1035_3168 [mrcA], RAK1035_0423 [mrdA], RAK1035_2483 [ftsI] and the complex of RAK1035_0592 [acrB]/RAK1035_2847 [acrB] + RAK1035_0593 [acrA]/RAK1035_2848 [acrA] + RAK1035_2784 [tolC].

Genes:
  RAK1035_3150: Beta N-acetyl-glucosaminidase [K01207; EC 3.2.1.52]
  RAK1035_2200: Transcriptional regulator, LysR family [K17850]
  RAK1035_2199: Beta-lactamase [K17836; EC 3.5.2.6]
  RAK1035_0593: RND efflux system, membrane fusion protein CmeA [K03585]
  RAK1035_2848: HlyD family secretion protein [K03585]
  RAK1035_0592: RND efflux system, inner membrane transporter CmeB [K18138]
  RAK1035_2847: RND multidrug efflux transporter [K18138]
  RAK1035_2784: Type I secretion outer membrane protein, TolC precursor [K12340]
  RAK1035_3168: Penicillin-binding protein 1A [K05366; EC 2.4.99.28, 3.4.16.4]
  RAK1035_0423: Penicillin-binding protein 2 (PBP-2) [K05515; EC 3.4.16.4]
  RAK1035_2483: Cell division protein FtsI, Peptidoglycan synthetase [K03587; EC 3.4.16.4]

The pathway described above: beta-Lactam resistance - Roseovarius sp. AK1035
KEGG pathway rok01501
Class: Human Diseases > Drug resistance: antimicrobial
